One subsystem of Gut microbiome atlas model msp_0185, a genome-scale metabolic model of unclassified Lachnospiraceae (metagenomic species pangenome msp_0185): 15 reactions.
The model file names no subsystems; reactions are grouped by the subsystem or pathway that their identifiers have in BiGG, VMH, KEGG or MetaCyc, so a group may be only a fragment of its pathway.

1. L-Serine hydro-lyase (adding indoleglycerol-phosphate), EC 4.2.1.20
   L-Serine + indol -> H2O + L-Tryptophan  (cytosol)

2. L-Arogenate hydro-lyase (decarboxylating), EC 4.2.1.51, 4.2.1.91
   H+ + Pretyrosine -> H2O + CO2 + L-Phenylalanine  (cytosol)

3. Phosphoenolpyruvate:D-erythrose-4-phosphate, EC 2.5.1.54, 4.1.2.15
   H2O + Phosphoenolpyruvate + D-Erythrose4-phosphate -> Phosphate + H+ + DAHP  (cytosol)

4. 2-Dehydro-3-deoxy-D-arabino-heptonate 7-phosphate phosphate-lyase, EC 4.2.3.4, 4.6.1.3
   DAHP -> Phosphate + H+ + 5-Dehydroquinate  (cytosol)

5. 3-Dehydroquinate hydro-lyase, EC 4.2.1.10
   5-Dehydroquinate -> H2O + 3-Dehydroshikimate  (cytosol)

6. Shikimate:NADP+ 5-oxidoreductase, EC 1.1.1.25, 1.1.1.282
   NADP + Shikimate <-> NADPH + H+ + 3-Dehydroshikimate  (cytosol)

7. (1S,2R)-1-C-(indol-3-yl)glycerol 3-phosphate, EC 4.1.2.8, 4.2.1.20
   Glyceraldehyde3-phosphate + indol -> Indoleglycerol phosphate  (cytosol)

8. ATP:shikimate 3-phosphotransferase, EC 2.7.1.71
   ATP + Shikimate -> ADP + 3-phosphoshikimate  (cytosol)

9. Phosphoenolpyruvate:3-phosphoshikimate, EC 2.5.1.19
   Phosphoenolpyruvate + 3-phosphoshikimate <-> Phosphate + H+ + 5-O--1-Carboxyvinyl-3-phosphoshikimate  (cytosol)

10. 5-O-(1-Carboxyvinyl)-3-phosphoshikimate phosphate-lyase, EC 4.2.3.5
   5-O--1-Carboxyvinyl-3-phosphoshikimate -> Phosphate + H+ + Chorismate  (cytosol)

11. Chorismate pyruvate-lyase (amino-accepting), EC 4.1.3.27
   NH3 + Chorismate -> H2O + Pyruvate + H+ + Anthranilate  (cytosol)

12. Chorismate pyruvate-lyase (amino-accepting), EC 4.1.3.27
   L-Glutamine + Chorismate -> Pyruvate + L-Glutamate + H+ + Anthranilate  (cytosol)

13. Chorismate pyruvatemutase, EC 5.4.99.5
   Chorismate -> Prephenate  (cytosol)

14. Prephenate hydro-lyase (decarboxylating), EC 4.2.1.51, 4.2.1.91
   H+ + Prephenate -> H2O + CO2 + Phenylpyruvate  (cytosol)

15. Prephenate:NAD+ oxidoreductase(decarboxylating), EC 1.3.1.12, 1.3.1.43, 1.3.1.52
   NAD + Prephenate -> NADH + CO2 + p-hydroxyphenylpyruvate  (cytosol)

Subsystem: Phenylalanine, tyrosine and tryptophan biosynthesis